Redox homeostasis > ascorbate-based redox regulation > ascorbate metabolism > L-gulose and D-gluconorate biosynthesis pathways
Magnolia biondii, MapMan bin assignment (PLAZA 5.0)

Identifier: 10.5.6.2
Parent bin: Redox homeostasis > ascorbate-based redox regulation > ascorbate metabolism
Child terms with annotated genes: Redox homeostasis > ascorbate-based redox regulation > ascorbate metabolism > L-gulose and D-gluconorate biosynthesis pathways > L-gulono-1,4-lactone oxidase (GULLO) (8)

Redox homeostasis > ascorbate-based redox regulation > ascorbate metabolism > L-gulose and D-gluconorate biosynthesis pathways > L-gulono-1,4-lactone oxidase (GULLO) (8):
- MBI09_g04380_MAGBIO
- MBI12_g21575_MAGBIO
- MBI04_g43055_MAGBIO
- MBI09_g04382_MAGBIO
- MBI09_g04372_MAGBIO
- MBI09_g04379_MAGBIO
- MBI04_g14934_MAGBIO
- MBI04_g15580_MAGBIO
